Cofactor and Prosthetic Group Biosynthesis in Citreicella thiooxidans DSM 10146
Subsystem of EMBL GEMs Citreicella thiooxidans DSM 10146, a genome-scale metabolic model of Citreicella thiooxidans DSM 10146. It holds 134 reactions and 119 genes.
The model file names no subsystems; reactions are grouped by the subsystem or pathway that their identifiers have in BiGG, VMH, KEGG or MetaCyc, so a group may be only a fragment of its pathway.

1. 4-amino-4-deoxychorismate synthase (ADCS), EC 2.6.1.85
   Chorismate + L-Glutamine -> 4-amino-4-deoxychorismate + L-Glutamate  (cytosol)
   Genes: BLQ77_RS03700

2. 4-aminobenzoate synthase (ADCL), EC 4.1.3.38
   4-amino-4-deoxychorismate -> 4-Aminobenzoate + H+ + Pyruvate  (cytosol)
   Genes: mltG or BLQ77_RS03700

3. Dihydropteroate synthase (DHPS2), EC 2.5.1.15
   4-Aminobenzoate + 6-hydroxymethyl-dihydropterin pyrophosphate -> Dihydropteroate + Diphosphate  (cytosol)
   Genes: folP

4. Dihydrofolate synthase (DHFS), EC 6.3.2.17
   ATP + Dihydropteroate + L-Glutamate -> ADP + 7,8-Dihydrofolate + H+ + Phosphate  (cytosol)
   Genes: folP or BLQ77_RS08615

5. Dihydrofolate reductase (DHFR), EC 1.5.1.3
   7,8-Dihydrofolate + H+ + Nicotinamide adenine dinucleotide phosphate - reduced <-> Nicotinamide adenine dinucleotide phosphate + 5,6,7,8-Tetrahydrofolate  (cytosol)

6. Gamma-glutamylcysteine synthetase (GLUCYS), EC 6.3.2.2
   ATP + L-Cysteine + L-Glutamate -> ADP + Gamma-L-Glutamyl-L-cysteine + H+ + Phosphate  (cytosol)

7. Glutathione synthetase (GTHS), EC 6.3.2.3
   ATP + Gamma-L-Glutamyl-L-cysteine + Glycine -> ADP + Reduced glutathione + H+ + Phosphate  (cytosol)
   Genes: gshB

8. Formaldehyde glutathione ligase (spontaneous) (FALGTHLs), EC 4.4.1.22
   Formaldehyde + Reduced glutathione <-> Hydroxymethylglutathione  (cytosol)
   Genes: none (spontaneous)

9. Formaldehyde dehydrogenase (FALDH2), EC 1.1.1, 1.1.1.284
   Hydroxymethylglutathione + Nicotinamide adenine dinucleotide <-> S-Formylglutathione + H+ + Nicotinamide adenine dinucleotide - reduced  (cytosol)
   Genes: BLQ77_RS20110

10. S-Formylglutathione hydralase (SFGTHi), EC 3.1.2.12
   S-Formylglutathione + H2O -> Formate + Reduced glutathione + H+  (cytosol)
   Genes: fghA

11. Glutathione oxidoreductase (GTHOr), EC 1.8.1.7
   Oxidized glutathione + H+ + Nicotinamide adenine dinucleotide phosphate - reduced <-> 2 Reduced glutathione + Nicotinamide adenine dinucleotide phosphate  (cytosol)
   Genes: BLQ77_RS03835

12. Glutamyl-tRNA synthetase (GLUTRS), EC 6.1.1.24
   ATP + L-Glutamate + TRNA (Glu) -> AMP + L-Glutamyl-tRNA(Glu) + Diphosphate  (cytosol)
   Genes: gltX or gltX or gluQRS

13. Glutamyl-tRNA reductase (GLUTRR), EC 1.2.1.70
   L-Glutamyl-tRNA(Glu) + H+ + Nicotinamide adenine dinucleotide phosphate - reduced -> L-Glutamate 1-semialdehyde + Nicotinamide adenine dinucleotide phosphate + TRNA (Glu)  (cytosol)

14. Glutamate-1-semialdehyde aminotransferase (G1SAT), EC 5.4.3.8
   L-Glutamate 1-semialdehyde <-> 5-Amino-4-oxopentanoate  (cytosol)

15. Porphobilinogen synthase (PPBNGS), EC 4.2.1.24
   2 5-Amino-4-oxopentanoate -> H+ + 2 H2O + Porphobilinogen  (cytosol)
   Genes: hemB

16. Hydroxymethylbilane synthase (HMBS), EC 4.3.1.8
   H2O + 4 Porphobilinogen -> Hydroxymethylbilane + 4 Ammonium  (cytosol)
   Genes: hemC

17. Uroporphyrinogen-III synthase (UPP3S), EC 4.2.1.75
   Hydroxymethylbilane -> H2O + Uroporphyrinogen III  (cytosol)
   Genes: cobA

18. Uroporphyrinogen methyltransferase (UPP3MT), EC 2.1.1.107
   2 S-Adenosyl-L-methionine + Uroporphyrinogen III -> 2 S-Adenosyl-L-homocysteine + Dihydrosirohydrochlorin + H+  (cytosol)
   Genes: cobA or cobA or WP_089960964.1

19. Sirohydrochlorin dehydrogenase (NAD) (SHCHD2), EC 1.3.1.76
   Dihydrosirohydrochlorin + Nicotinamide adenine dinucleotide -> H+ + Nicotinamide adenine dinucleotide - reduced + Sirohydrochlorin  (cytosol)
   Genes: WP_089960964.1

20. Sirohydrochlorin ferrochelatase (SHCHF), EC 4.99.1.4
   Fe2+ + Sirohydrochlorin -> 3 H+ + Siroheme  (cytosol)
   Genes: WP_089960964.1

21. Uroporphyrinogen decarboxylase (uroporphyrinogen III) (UPPDC1), EC 4.1.1.37
   4 H+ + Uroporphyrinogen III -> 4 CO2 + Coproporphyrinogen III  (cytosol)
   Genes: hemE

22. Coproporphyrinogen oxidase (O2 required) (CPPPGO), EC 1.3.3.3
   Coproporphyrinogen III + 2 H+ + O2 -> 2 CO2 + 2 H2O + Protoporphyrinogen IX  (cytosol)
   Genes: hemF

23. Protoporphyrinogen oxidase (aerobic) (PPPGO), EC 1.3.3.4
   1.5 O2 + Protoporphyrinogen IX -> 3 H2O + Protoporphyrin  (cytosol)
   Genes: BLQ77_RS04720 or prmC or BLQ77_RS20530 or WP_089963465.1

24. Ferrochelatase (FCLT), EC 4.99.1.1
   Fe2+ + Protoporphyrin -> 2 H+ + Protoheme  (cytosol)
   Genes: hemH

25. Heme O synthase (HEMEOS), EC 2.5.1.-
   Farnesyl diphosphate + H2O + Protoheme -> Heme O + Diphosphate  (cytosol)
   Genes: cyoE

26. Oxygen Independent coproporphyrinogen-III oxidase (CPPPGO2), EC 1.3.99.22
   2 S-Adenosyl-L-methionine + Coproporphyrinogen III -> 2 CO2 + 2 5'-Deoxyadenosine + 2 L-Methionine + Protoporphyrinogen IX  (cytosol)
   Genes: hemW or hemN

27. 5'-deoxyadenosine nuclosidase (5DOAN)
   5'-Deoxyadenosine + H2O -> 5'-deoxyribose + Adenine  (cytosol)

28. O-Phospho-4-hydroxy-L-threonine:2-oxoglutarate aminotransferase (OHPBAT), EC 2.6.1.52
   L-Glutamate + 2-Oxo-3-hydroxy-4-phosphobutanoate <-> 2-Oxoglutarate + O-Phospho-4-hydroxy-L-threonine  (cytosol)

29. 4-Hydroxy-L-threonine synthase (4HTHRS), EC 4.2.3.1
   H2O + O-Phospho-4-hydroxy-L-threonine -> 4-Hydroxy-L-threonine + Phosphate  (cytosol)
   Genes: thrC

30. 4-Hydroxy-L-threonine kinase (4HTHRK), EC 2.7.1
   4-Hydroxy-L-threonine + ATP -> ADP + H+ + O-Phospho-4-hydroxy-L-threonine  (cytosol)

31. Pyridoxine 5'-phosphate synthase (PDX5PS)
   1-deoxy-D-xylulose 5-phosphate + Nicotinamide adenine dinucleotide + O-Phospho-4-hydroxy-L-threonine -> CO2 + H+ + 2 H2O + Nicotinamide adenine dinucleotide - reduced + Pyridoxine 5'-phosphate + Phosphate  (cytosol)
   Genes: pdxA and BLQ77_RS25770

32. Pyridoxine 5'-phosphate oxidase (PDX5POi), EC 1.4.3.5
   O2 + Pyridoxine 5'-phosphate -> Hydrogen peroxide + Pyridoxal 5'-phosphate  (cytosol)
   Genes: WP_089961593.1

33. D-alanine transaminase (ALATA_D2)
   D-Alanine + Pyridoxal 5'-phosphate -> Pyridoxamine 5'-phosphate + Pyruvate  (cytosol)
   Genes: glyA

34. Hypothetical enyme (HYPOE), EC 3.1.3.74
   H2O + Pyridoxamine 5'-phosphate -> Phosphate + Pyridoxamine  (cytosol)

35. Pyridoxamine kinase (PYDAMK), EC 2.7.1.35
   ATP + Pyridoxamine -> ADP + H+ + Pyridoxamine 5'-phosphate  (cytosol)
   Genes: BLQ77_RS08230

36. Pyridoxamine 5'-phosphate oxidase (PYAM5PO), EC 1.4.3.5
   H2O + O2 + Pyridoxamine 5'-phosphate -> Hydrogen peroxide + Ammonium + Pyridoxal 5'-phosphate  (cytosol)
   Genes: WP_089961593.1

37. Alanine transaminase (ALATA_L2)
   L-Alanine + Pyridoxal 5'-phosphate -> Pyridoxamine 5'-phosphate + Pyruvate  (cytosol)
   Genes: glyA

38. S-adenosylmethione:2-demthylmenaquinole methyltransferase (menaquinone 8) (AMMQLT8), EC 2.1.1.163
   2-Demethylmenaquinol 8 + S-Adenosyl-L-methionine -> S-Adenosyl-L-homocysteine + H+ + Menaquinol 8  (cytosol)
   Genes: ubiE or BLQ77_RS19895

39. 4-amino-2-methyl-5-phosphomethylpyrimidine synthetase (AMPMS)
   5-amino-1-(5-phospho-D-ribosyl)imidazole + H2O -> 4-Amino-2-methyl-5-phosphomethylpyrimidine + 2 Formate + 4 H+  (cytosol)
   Genes: thiC

40. Phosphomethylpyrimidine kinase (PMPK), EC 2.7.4.7
   4-Amino-2-methyl-5-phosphomethylpyrimidine + ATP -> 2-Methyl-4-amino-5-hydroxymethylpyrimidine diphosphate + ADP  (cytosol)
   Genes: thiD

41. Thiamine-phosphate diphosphorylase (TMPPP), EC 2.5.1.3
   2-Methyl-4-amino-5-hydroxymethylpyrimidine diphosphate + 4-Methyl-5-(2-phosphoethyl)-thiazole + H+ -> Diphosphate + Thiamin monophosphate  (cytosol)
   Genes: BLQ77_RS15075 or thiD

42. Thiamine-phosphate kinase (TMPK), EC 2.7.4.16
   ATP + Thiamin monophosphate -> ADP + Thiamine diphosphate  (cytosol)
   Genes: BLQ77_RS23860

43. 4-amino-2-methyl-5-phosphomethylpyrimidine synthetase (AMPMS2)
   5-amino-1-(5-phospho-D-ribosyl)imidazole + H2O + Nicotinamide adenine dinucleotide -> 4-Amino-2-methyl-5-phosphomethylpyrimidine + 2 Formate + 3 H+ + Nicotinamide adenine dinucleotide - reduced  (cytosol)
   Genes: thiC

44. Aspartate 1-decarboxylase (ASP1DC), EC 4.1.1.15
   L-Aspartate + H+ -> Beta-Alanine + CO2  (cytosol)
   Genes: WP_089961657.1

45. Pantothenate synthase (PANTS), EC 6.3.2.1
   Beta-Alanine + ATP + (R)-Pantoate -> AMP + H+ + (R)-Pantothenate + Diphosphate  (cytosol)
   Genes: panC

46. Pantothenate kinase (PNTK), EC 2.7.1.33
   ATP + (R)-Pantothenate -> D-4'-Phosphopantothenate + ADP + H+  (cytosol)
   Genes: BLQ77_RS07640

47. Phosphopantothenate-cysteine ligase (PPNCL2), EC 6.3.2.5
   D-4'-Phosphopantothenate + CTP + L-Cysteine -> N-((R)-4-Phosphopantothenoyl)-L-cysteine + CMP + H+ + Diphosphate  (cytosol)
   Genes: coaBC

48. Phosphopantothenoylcysteine decarboxylase (PPCDC), EC 4.1.1.36
   N-((R)-4-Phosphopantothenoyl)-L-cysteine + H+ -> CO2 + Pantetheine 4'-phosphate  (cytosol)
   Genes: coaBC

49. Pantetheine-phosphate adenylyltransferase (PTPATi), EC 2.7.7.3
   ATP + H+ + Pantetheine 4'-phosphate -> Dephospho-CoA + Diphosphate  (cytosol)
   Genes: coaD

50. Dephospho-CoA kinase (DPCOAK), EC 2.7.1.24
   ATP + Dephospho-CoA -> ADP + Coenzyme A + H+  (cytosol)
   Genes: coaE

51. Biotin synthase (ala-L producing) (BTS2)
   L-Cysteine + Dethiobiotin -> L-Alanine + Biotin + 2 H+  (cytosol)
   Genes: bioB

52. Biotin synthase (BTS3r), EC 2.8.1.6
   Dethiobiotin + 2 Sulfur <-> Biotin + Hydrogen sulfide  (cytosol)

53. Biotin synthase (BTS4), EC 2.8.1.6
   S-Adenosyl-L-methionine + Dethiobiotin + Sulfur -> Biotin + 5'-Deoxyadenosine + H+ + L-Methionine  (cytosol)
   Genes: bioB

54. Cyclic pyranopterin monophosphate synthase (CPMPS), EC 4.1.99.18
   GTP + H2O -> Cyclic pyranopterin monophosphate + Diphosphate  (cytosol)
   Genes: moaC and moaA

55. Molybdopterin synthase (MPTS)
   Cyclic pyranopterin monophosphate + Cu2+ + 2 MoaD Protein with thiocarboxylate -> 5 H+ + 2 MoaD Protein with carboxylate + Molybdopterin  (cytosol)
   Genes: BLQ77_RS11290 and moaD

56. Molybdopterin synthase sulfurylase (MPTSS)
   ATP + H+ + MoaD Protein with carboxylate -> MoaD Protein with bound AMP + Diphosphate  (cytosol)
   Genes: WP_089960668.1

57. MoaD sulfuration (nadh, assumed) (MOADSUx)
   IscS with bound sulfur + MoaD Protein with bound AMP + Nicotinamide adenine dinucleotide - reduced -> AMP + IscS sulfur acceptor protein + MoaD Protein with thiocarboxylate + Nicotinamide adenine dinucleotide  (cytosol)

58. ISC Cysteine desulfuration (ICYSDS)
   L-Cysteine + IscS sulfur acceptor protein -> L-Alanine + IscS with bound sulfur  (cytosol)
   Genes: BLQ77_RS07930

59. Molybdopterin adenylyltransferase (MPTAT), EC 2.7.7.75
   ATP + H+ + Molybdopterin -> Adenylated molybdopterin + Diphosphate  (cytosol)
   Genes: moaB

60. Bis-molybdenum cofactor synthase (BMOCOS)
   Molybdenum cofactor + Adenylated molybdopterin -> AMP + Bis-molybdenum cofactor + Cu2+  (cytosol)
   Genes: BLQ77_RS14475 or BLQ77_RS24585

61. Bis-molybdopterin guanine dinucleotide synthase (single GDP) (BMOGDS1)
   Bis-molybdenum cofactor + GTP + H+ -> Bis-molybdopterin mono-guanine dinucleotide + Diphosphate  (cytosol)
   Genes: mobA or BLQ77_RS24595

62. Bis-molybdopterin guanine dinucleotide synthase (BMOGDS2)
   Bis-molybdopterin mono-guanine dinucleotide + GTP + H+ -> Bis-molybdopterin guanine dinucleotide + Diphosphate  (cytosol)
   Genes: mobA or BLQ77_RS24595

63. Molybdenum cofactor synthase (MOCOS)
   2 H+ + Molybdate + Adenylated molybdopterin -> AMP + Cu2+ + H2O + Molybdenum cofactor  (cytosol)
   Genes: BLQ77_RS14475 or BLQ77_RS24585

64. 3,4-Dihydroxy-2-butanone-4-phosphate synthase (DB4PS), EC 4.1.99.12
   D-Ribulose 5-phosphate -> 3,4-dihydroxy-2-butanone 4-phosphate + Formate + H+  (cytosol)
   Genes: ribA or ribB

65. Riboflavin synthase (RBFSa), EC 2.5.1.78
   4-(1-D-Ribitylamino)-5-aminouracil + 3,4-dihydroxy-2-butanone 4-phosphate -> 6,7-Dimethyl-8-(1-D-ribityl)lumazine + 2 H2O + Phosphate  (cytosol)
   Genes: BLQ77_RS21640 or (BLQ77_RS21640 and BLQ77_RS22530)

66. Riboflavin synthase (RBFSb), EC 2.5.1.9
   2 6,7-Dimethyl-8-(1-D-ribityl)lumazine -> 4-(1-D-Ribitylamino)-5-aminouracil + Riboflavin  (cytosol)
   Genes: BLQ77_RS21640 or BLQ77_RS22530 or (BLQ77_RS21640 and BLQ77_RS22530)

67. Riboflavin kinase (RBFK), EC 2.7.1.26
   ATP + Riboflavin -> ADP + FMN + H+  (cytosol)
   Genes: BLQ77_RS16405 or BLQ77_RS18965

68. FMN adenylyltransferase (FMNAT), EC 2.7.7.2
   ATP + FMN + H+ -> Flavin adenine dinucleotide oxidized + Diphosphate  (cytosol)
   Genes: BLQ77_RS18965

69. FMN reductase (FMNRx), EC 1.5.1.42
   FMN + H+ + Nicotinamide adenine dinucleotide - reduced -> Reduced FMN + Nicotinamide adenine dinucleotide  (cytosol)
   Genes: BLQ77_RS07770 or BLQ77_RS25825

70. FMN reductase (FMNRx2), EC 1.5.1.39
   FMN + H+ + Nicotinamide adenine dinucleotide phosphate - reduced -> Reduced FMN + Nicotinamide adenine dinucleotide phosphate  (cytosol)
   Genes: BLQ77_RS25825

71. 1-Deoxy-D-xylulose kinase (DXYLK), EC 2.7.1
   ATP + 1-deoxy-D-xylulose -> ADP + 1-deoxy-D-xylulose 5-phosphate + H+  (cytosol)
   Genes: xylB

72. 1-deoxy-D-xylulose reductoisomerase (DXPRIi), EC 1.1.1.267
   1-deoxy-D-xylulose 5-phosphate + H+ + Nicotinamide adenine dinucleotide phosphate - reduced -> 2-C-methyl-D-erythritol 4-phosphate + Nicotinamide adenine dinucleotide phosphate  (cytosol)
   Genes: dxr

73. 2-C-methyl-D-erythritol 4-phosphate cytidylyltransferase (MEPCT), EC 2.7.7.60
   2-C-methyl-D-erythritol 4-phosphate + CTP + H+ -> 4-(cytidine 5'-diphospho)-2-C-methyl-D-erythritol + Diphosphate  (cytosol)

74. 4-(cytidine 5'-diphospho)-2-C-methyl-D-erythritol kinase (CDPMEK), EC 2.7.1.148
   4-(cytidine 5'-diphospho)-2-C-methyl-D-erythritol + ATP -> 2-phospho-4-(cytidine 5'-diphospho)-2-C-methyl-D-erythritol + ADP + H+  (cytosol)
   Genes: BLQ77_RS09695

75. 2-C-methyl-D-erythritol 2,4-cyclodiphosphate synthase (MECDPS), EC 4.6.1.12
   2-phospho-4-(cytidine 5'-diphospho)-2-C-methyl-D-erythritol -> 2-C-methyl-D-erythritol 2,4-cyclodiphosphate + CMP  (cytosol)
   Genes: BLQ77_RS16590

76. 2C-methyl-D-erythritol 2,4 cyclodiphosphate dehydratase (MECDPDH2)
   2-C-methyl-D-erythritol 2,4-cyclodiphosphate + Nicotinamide adenine dinucleotide - reduced -> 1-hydroxy-2-methyl-2-(E)-butenyl 4-diphosphate + H2O + Nicotinamide adenine dinucleotide  (cytosol)
   Genes: ispG or BLQ77_RS15395

77. 1-hydroxy-2-methyl-2-(E)-butenyl 4-diphosphate reductase (dmpp) (DMPPS), EC 1.17.1.2
   H+ + 1-hydroxy-2-methyl-2-(E)-butenyl 4-diphosphate + Nicotinamide adenine dinucleotide - reduced -> Dimethylallyl diphosphate + H2O + Nicotinamide adenine dinucleotide  (cytosol)
   Genes: rpsA or ispH

78. Dimethylallyltranstransferase (DMATT), EC 2.5.1.1
   Dimethylallyl diphosphate + Isopentenyl diphosphate -> Geranyl diphosphate + Diphosphate  (cytosol)
   Genes: BLQ77_RS09700 or BLQ77_RS10635

79. Geranyltranstransferase (GRTT), EC 2.5.1.10
   Geranyl diphosphate + Isopentenyl diphosphate -> Farnesyl diphosphate + Diphosphate  (cytosol)
   Genes: BLQ77_RS09700 or BLQ77_RS10635

80. Octaprenyl pyrophosphate synthase (OCTDPS), EC 2.5.1.90
   Farnesyl diphosphate + 5 Isopentenyl diphosphate -> All-trans-Octaprenyl diphosphate + 5 Diphosphate  (cytosol)
   Genes: BLQ77_RS09700

81. 1,4-dihydroxy-2-naphthoate octaprenyltransferase (DHNAOT)
   1,4-Dihydroxy-2-naphthoate + All-trans-Octaprenyl diphosphate -> 2-Demethylmenaquinone 8 + CO2 + H+ + Diphosphate  (cytosol)

82. S-adenosylmethione:2-demethylmenaquinone methyltransferase (AMMQT8_2)
   2-Demethylmenaquinone 8 + S-Adenosyl-L-methionine -> S-Adenosyl-L-homocysteine + H+ + Menaquinone 8  (cytosol)
   Genes: ubiE or WP_089964145.1

83. Hydroxybenzoate octaprenyltransferase (HBZOPT), EC 2.5.1.39
   4-Hydroxybenzoate + All-trans-Octaprenyl diphosphate -> 3-Octaprenyl-4-hydroxybenzoate + Diphosphate  (cytosol)
   Genes: ubiA

84. Octaprenyl-hydroxybenzoate decarboxylase (OPHBDC), EC 4.1.1.98
   3-Octaprenyl-4-hydroxybenzoate + H+ -> 2-Octaprenylphenol + CO2  (cytosol)

85. 2-Octaprenylphenol hydroxylase (OPHHX)
   2-Octaprenylphenol + 0.5 O2 -> 2-Octaprenyl-6-hydroxyphenol  (cytosol)
   Genes: ubiB

86. Undecaprenyl diphosphate synthase (UDCPDPS), EC 2.5.1, 2.5.1.31, 2.5.1.
   Farnesyl diphosphate + 8 Isopentenyl diphosphate -> 8 Diphosphate + Undecaprenyl diphosphate  (cytosol)
   Genes: uppS

87. Isopentenyl-diphosphate D-isomerase (IPDDI), EC 5.3.3.2
   Isopentenyl diphosphate <-> Dimethylallyl diphosphate  (cytosol)
   Genes: idi

88. 1-hydroxy-2-methyl-2-(E)-butenyl 4-diphosphate reductase (ipdp) (IPDPS), EC 1.17.1.2
   H+ + 1-hydroxy-2-methyl-2-(E)-butenyl 4-diphosphate + Nicotinamide adenine dinucleotide - reduced -> H2O + Isopentenyl diphosphate + Nicotinamide adenine dinucleotide  (cytosol)
   Genes: rpsA or ispH

89. Thiazole phosphate synthesis (THZPSN)
   ATP + L-Cysteine + 1-deoxy-D-xylulose 5-phosphate + L-Tyrosine -> 4-Methyl-5-(2-phosphoethyl)-thiazole + L-Alanine + AMP + CO2 + H+ + H2O + Diphosphate + 4-Hydroxy-benzyl alcohol  (cytosol)
   Genes: BLQ77_RS15080

90. Erythrose 4-phosphate dehydrogenase (E4PD), EC 1.2.1.72
   D-Erythrose 4-phosphate + H2O + Nicotinamide adenine dinucleotide <-> 4-Phospho-D-erythronate + 2 H+ + Nicotinamide adenine dinucleotide - reduced  (cytosol)
   Genes: gap

91. Erythronate 4-phosphate (4per) dehydrogenase (PERD), EC 1.1.1.290
   4-Phospho-D-erythronate + Nicotinamide adenine dinucleotide <-> H+ + Nicotinamide adenine dinucleotide - reduced + 2-Oxo-3-hydroxy-4-phosphobutanoate  (cytosol)

92. GDP diphosphokinase (GDPDPK), EC 2.7.6.5
   ATP + GDP -> AMP + H+ + Guanosine 3',5'-bis(diphosphate)  (cytosol)
   Genes: BLQ77_RS22820

93. Guanosine-3',5'-bis(diphosphate) 3'-diphosphatase (PPGPPDP), EC 3.1.7.2
   H2O + Guanosine 3',5'-bis(diphosphate) -> GDP + Diphosphate  (cytosol)
   Genes: BLQ77_RS22820

94. Glutathione hydralase (periplasmic) (GTHRDHpp), EC 3.4.19, 3.4.19.13
   Reduced glutathione + H2O -> Cys-Gly + L-Glutamate  (periplasm)
   Genes: ggt or ggt

95. GTP cyclohydrolase I (GTPCI), EC 3.5.4.16
   GTP + H2O -> 2-Amino-4-hydroxy-6-(erythro-1,2,3-trihydroxypropyl)dihydropteridine triphosphate + Formate + H+  (cytosol)
   Genes: queF or folE2

96. Dihydroneopterin triphosphate pyrophosphatase (DNTPPA), EC 3.6.1.67
   2-Amino-4-hydroxy-6-(erythro-1,2,3-trihydroxypropyl)dihydropteridine triphosphate + H2O -> Dihydroneopterin monophosphate + H+ + Diphosphate  (cytosol)
   Genes: recQ or mutT or BLQ77_RS04480 or BLQ77_RS05910 or BLQ77_RS10250 or BLQ77_RS23020

97. Dihydroneopterin monophosphate dephosphorylase (DNMPPA), EC 3.6.1.-
   Dihydroneopterin monophosphate + H2O -> Dihydroneopterin + Phosphate  (cytosol)
   Genes: recQ or BLQ77_RS04480 or BLQ77_RS05910 or BLQ77_RS10250 or BLQ77_RS23020

98. Dihydroneopterin aldolase reversible (DHNPA2r), EC 4.1.2.25
   Dihydroneopterin <-> 6-hydroxymethyl dihydropterin + Glycolaldehyde  (cytosol)
   Genes: fsa or BLQ77_RS01075

99. 6-hydroxymethyl-dihydropterin pyrophosphokinase (HPPK2), EC 2.7.6.3
   6-hydroxymethyl dihydropterin + ATP -> 6-hydroxymethyl-dihydropterin pyrophosphate + AMP + H+  (cytosol)
   Genes: WP_089963068.1

100. GTP cyclohydrolase II (25drapp) (GTPCII2), EC 3.5.4.25
   GTP + 3 H2O -> 2,5-Diamino-6-(ribosylamino)-4-(3H)-pyrimidinone 5'-phosphate + Formate + 2 H+ + Diphosphate  (cytosol)
   Genes: ribA or ribB

101. Diaminohydroxyphosphoribosylaminopryrimidine deaminase (25drapp) (DHPPDA2), EC 3.5.4.26
   2,5-Diamino-6-(ribosylamino)-4-(3H)-pyrimidinone 5'-phosphate + H+ + H2O -> 5-Amino-6-(5'-phosphoribosylamino)uracil + Ammonium  (cytosol)
   Genes: WP_089958515.1

102. 5-amino-6-(5-phosphoribosylamino)uracil reductase (APRAUR), EC 1.1.1.193
   5-Amino-6-(5'-phosphoribosylamino)uracil + H+ + Nicotinamide adenine dinucleotide phosphate - reduced -> 5-Amino-6-(5'-phosphoribitylamino)uracil + Nicotinamide adenine dinucleotide phosphate  (cytosol)
   Genes: WP_089958515.1

103. Pyrimidine phosphatase (PMDPHT), EC 3.1.3.-
   5-Amino-6-(5'-phosphoribitylamino)uracil + H2O -> 4-(1-D-Ribitylamino)-5-aminouracil + Phosphate  (cytosol)

104. GTP diphosphokinase (GTPDPK), EC 2.7.6.5
   ATP + GTP -> AMP + Guanosine 3'-diphosphate 5'-triphosphate + H+  (cytosol)
   Genes: BLQ77_RS22820

105. Guanosine 3'-diphosphate 5'-triphosphate 3'-diphosphatase (GDPTPDP), EC 3.1.7.2
   Guanosine 3'-diphosphate 5'-triphosphate + H2O -> GTP + Diphosphate  (cytosol)
   Genes: BLQ77_RS22820

106. Hydroxymethylpyrimidine kinase (ATP) (HMPK1), EC 2.7.1.49
   4-Amino-5-hydroxymethyl-2-methylpyrimidine + ATP -> 4-Amino-2-methyl-5-phosphomethylpyrimidine + ADP + H+  (cytosol)
   Genes: BLQ77_RS08230 or thiD

107. Isochorismate synthase (ICHORS), EC 5.4.4.2
   Chorismate <-> Isochorismate  (cytosol)

108. Isochorismatase (ICHORT), EC 3.3.2.1
   H2O + Isochorismate -> 2,3-Dihydro-2,3-dihydroxybenzoate + Pyruvate  (cytosol)
   Genes: BLQ77_RS12020

109. 2,3-dihydro-2,3-dihydroxybenzoate dehydrogenase (DHBD), EC 1.3.1.28
   2,3-Dihydro-2,3-dihydroxybenzoate + Nicotinamide adenine dinucleotide <-> 2,3-Dihydroxybenzoate + H+ + Nicotinamide adenine dinucleotide - reduced  (cytosol)
   Genes: BLQ77_RS13975 or BLQ77_RS22190

110. 2,3-dihydroxybenzoate adenylate synthase (DHBS), EC 2.7.7.58
   2,3-Dihydroxybenzoate + ATP + H+ -> (2,3-Dihydroxybenzoyl)adenylate + Diphosphate  (cytosol)
   Genes: BLQ77_RS13880

111. Enterochelin synthase (ENTCS)
   3 (2,3-Dihydroxybenzoyl)adenylate + 3 L-seryl-AMP -> 6 AMP + Enterochelin + 9 H+  (cytosol)

112. Lipoyl(octanoyl) transferase (LIPOCT)
   H+ + Octanoyl-ACP (n-C8:0ACP) -> Acyl carrier protein + Octanoate (protein bound)  (cytosol)
   Genes: lipB

113. Lipoate synthase (LIPOS)
   [4Fe-4S] iron-sulfur cluster + 2 S-Adenosyl-L-methionine + H+ + Nicotinamide adenine dinucleotide + Octanoate (protein bound) -> [2Fe-2S] iron-sulfur cluster + 2 5'-Deoxyadenosine + 2 Fe2+ + Lipoate (protein bound) + 2 L-Methionine + Nicotinamide adenine dinucleotide - reduced  (cytosol)
   Genes: lipA

114. Biotin synthase (BTS5)
   [2Fe-2S] iron-sulfur cluster + S-Adenosyl-L-methionine + Dethiobiotin -> [2Fe-1S] desulfurated iron-sulfur cluster + Biotin + 5'-Deoxyadenosine + H+ + L-Methionine  (cytosol)
   Genes: bioB

115. SUF [2Fe-2S] regeneration (S2FE2SR)
   [2Fe-1S] desulfurated iron-sulfur cluster + ATP + H2O + SufBCD scaffold complex + SufSE with bound sulfur -> ADP + 5 H+ + Phosphate + SufBCD with bound [2Fe-2S] cluster + SufSE sulfur acceptor complex  (cytosol)
   Genes: sufC and sufB and sufD and BLQ77_RS07975 and BLQ77_RS16925

116. SUF [2Fe-2S] Synthesis II (S2FE2SS2)
   ATP + Flavin adenine dinucleotide reduced + 2 Fe2+ + H2O + SufBCD with bound [2Fe-2S] cluster + 2 SufSE with bound sulfur -> ADP + Flavin adenine dinucleotide oxidized + 7 H+ + Phosphate + SufBCD with two bound [2Fe-2S] clusters + 2 SufSE sulfur acceptor complex  (cytosol)

117. SUF [4Fe-4S] Reduction (S4FE4SR)
   Flavin adenine dinucleotide reduced + 2 H+ + SufBCD with two bound [2Fe-2S] clusters -> Flavin adenine dinucleotide oxidized + SufBCD with bound [4Fe-4S] cluster  (cytosol)
   Genes: sufC and sufB and sufD

118. SUF [4Fe-4S] Transfer (S4FE4ST)
   4 H+ + SufBCD with bound [4Fe-4S] cluster -> [4Fe-4S] iron-sulfur cluster + SufBCD scaffold complex  (cytosol)
   Genes: sufC and BLQ77_RS15795 and sufB and sufD

119. SUF Cysteine desulfuration (SCYSDS)
   L-Cysteine + SufSE sulfur acceptor complex -> L-Alanine + SufSE with bound sulfur  (cytosol)
   Genes: BLQ77_RS07975 and BLQ77_RS16925

120. SUF [2Fe-2S] Transfer (S2FE2ST)
   4 H+ + SufBCD with bound [2Fe-2S] cluster -> [2Fe-2S] iron-sulfur cluster + SufBCD scaffold complex  (cytosol)
   Genes: sufC and BLQ77_RS15795 and sufB and sufD

121. 3-methyl-2-oxobutanoate hydroxymethyltransferase (MOHMT), EC 2.1.2.11
   3-Methyl-2-oxobutanoate + H2O + 5,10-Methylenetetrahydrofolate -> 2-Dehydropantoate + 5,6,7,8-Tetrahydrofolate  (cytosol)
   Genes: panB

122. 2-dehydropantoate 2-reductase (DPR), EC 1.1.1.169
   2-Dehydropantoate + H+ + Nicotinamide adenine dinucleotide phosphate - reduced -> Nicotinamide adenine dinucleotide phosphate + (R)-Pantoate  (cytosol)
   Genes: ilvC or BLQ77_RS05075

123. NAD diphosphatase (NADDP), EC 3.6.1.9
   H2O + Nicotinamide adenine dinucleotide -> AMP + 2 H+ + NMN  (cytosol)
   Genes: nudC or ligA

124. Nicotinamide-nucleotide adenylyltransferase (NMNAT), EC 2.7.7.18
   ATP + H+ + NMN -> Nicotinamide adenine dinucleotide + Diphosphate  (cytosol)
   Genes: BLQ77_RS19360

125. NAD kinase (NADK), EC 2.7.1.23
   ATP + Nicotinamide adenine dinucleotide -> ADP + H+ + Nicotinamide adenine dinucleotide phosphate  (cytosol)
   Genes: BLQ77_RS04200

126. NAD synthase (nh3) (NADS1), EC 6.3.1.5
   ATP + Deamino-NAD+ + Ammonium -> AMP + H+ + Nicotinamide adenine dinucleotide + Diphosphate  (cytosol)
   Genes: BLQ77_RS05620

127. Nmn hydrolysis (NMNR), EC 3.1.3.5
   H2O + NMN -> Phosphate + N Ribosylnicotinamide C11H15N2O5  (extracellular space)
   Genes: queD

128. Nicotinamidase (NNAM), EC 3.5.1.19
   H2O + Nicotinamide -> Nicotinate + Ammonium  (cytosol)
   Genes: pncA

129. Nicotinic acid mononucleotide pyrophosphorylase (NAMNPP), EC 6.3.4.21
   ATP + H2O + Nicotinate + 5-Phospho-alpha-D-ribose 1-diphosphate -> ADP + Nicotinate D-ribonucleotide + Phosphate + Diphosphate  (cytosol)
   Genes: pncB

130. Naphthoate synthase (NPHS), EC 4.1.3.36
   O-Succinylbenzoyl-CoA -> Coenzyme A + 1,4-Dihydroxy-2-naphthoate  (cytosol)
   Genes: BLQ77_RS20760

131. Pyridoxal kinase (PYDXK), EC 2.7.1.35
   ATP + Pyridoxal -> ADP + H+ + Pyridoxal 5'-phosphate  (cytosol)
   Genes: BLQ77_RS08230

132. Pyridoxine kinase (PYDXNK), EC 2.7.1.35
   ATP + Pyridoxine -> ADP + H+ + Pyridoxine 5'-phosphate  (cytosol)
   Genes: BLQ77_RS08230

133. Ribosylnicotinamide kinase (RNMK), EC 2.7.1.22
   ATP + N Ribosylnicotinamide C11H15N2O5 -> ADP + H+ + NMN  (cytosol)
   Genes: BLQ77_RS03060

134. (L-seryl)adenylate synthase (SERASr)
   ATP + H+ + L-Serine <-> Diphosphate + L-seryl-AMP  (cytosol)
   Genes: WP_089960126.1